Pathway: Phenylalanine, tyrosine and tryptophan biosynthesis - Vallitalea pronyensis
KEGG pathway vpy00400
Organism: Vallitalea pronyensis (Prokaryotes > Bacteria > Clostridia > Vallitalea)
The steps and any description are KEGG's general ones. This genome's genes are matched to them by orthology.
Class: Metabolism > Amino acid metabolism

## Tryptophan biosynthesis, chorismate => tryptophan (module M00023, complete in this genome)
Step 1: Chorismate => Anthranilate. Chorismate + Ammonia <=> Anthranilate + Pyruvate + H2O (R00985, EC 4.1.3.27). Catalysed by anthranilate synthase component I: trpE (HZI73_15975); anthranilate synthase component II: HZI73_15970. Alternatively: Chorismate + L-Glutamine <=> Anthranilate + Pyruvate + L-Glutamate (R00986, EC 4.1.3.27). Catalysed by anthranilate synthase component I: trpE; anthranilate synthase component II: HZI73_15970.
Step 2: Anthranilate <=> N-(5-Phospho-D-ribosyl)anthranilate. N-(5-Phospho-D-ribosyl)anthranilate + Diphosphate <=> Anthranilate + 5-Phospho-alpha-D-ribose 1-diphosphate (R01073, EC 2.4.2.18). Catalysed by anthranilate phosphoribosyltransferase: trpD (HZI73_15965).
Step 3: N-(5-Phospho-D-ribosyl)anthranilate <=> 1-(2-Carboxyphenylamino)-1-deoxy-D-ribulose 5-phosphate (R03509, EC 5.3.1.24). Catalysed by phosphoribosylanthranilate isomerase: HZI73_15955.
Step 4: 1-(2-Carboxyphenylamino)-1-deoxy-D-ribulose 5-phosphate <=> Indoleglycerol phosphate. 1-(2-Carboxyphenylamino)-1-deoxy-D-ribulose 5-phosphate <=> Indoleglycerol phosphate + CO2 + H2O (R03508, EC 4.1.1.48). Catalysed by indole-3-glycerol phosphate synthase: trpC (HZI73_15960).
Step 5: Indoleglycerol phosphate <=> L-Tryptophan. L-Serine + Indoleglycerol phosphate <=> L-Tryptophan + D-Glyceraldehyde 3-phosphate + H2O (R02722, EC 4.2.1.20). Catalysed by tryptophan synthase alpha chain: HZI73_15945; tryptophan synthase beta chain: trpB (HZI73_15950), trpB (HZI73_19810).

## Shikimate pathway, phosphoenolpyruvate + erythrose-4P => chorismate (module M00022, partly present)
Step 1: Phosphoenolpyruvate + D-Erythrose 4-phosphate => 2-Dehydro-3-deoxy-D-arabino-heptonate 7-phosphate. Phosphoenolpyruvate + D-Erythrose 4-phosphate + H2O <=> 2-Dehydro-3-deoxy-D-arabino-heptonate 7-phosphate + Orthophosphate (R01826, EC 2.5.1.54). Catalysed by 3-deoxy-7-phosphoheptulonate synthase: aroF (HZI73_11400), aroF (HZI73_25660); 3-deoxy-7-phosphoheptulonate synthase / chorismate mutase: HZI73_05495, HZI73_05740.
Step 2: 2-Dehydro-3-deoxy-D-arabino-heptonate 7-phosphate => 3-Dehydroquinate. 2-Dehydro-3-deoxy-D-arabino-heptonate 7-phosphate <=> 3-Dehydroquinate + Orthophosphate (R03083, EC 4.2.3.4). Catalysed by 3-dehydroquinate synthase: aroB (HZI73_14185).
Step 3: 3-Dehydroquinate <=> 3-Dehydroshikimate. 3-Dehydroquinate <=> 3-Dehydroshikimate + H2O (R03084, EC 4.2.1.10). Catalysed by 3-dehydroquinate dehydratase II: aroQ (HZI73_16625).
Step 4: 3-Dehydroshikimate <=> Shikimate. Reaction R02413. No gene is listed for this step.
Step 5: Shikimate => Shikimate 3-phosphate. ATP + Shikimate <=> ADP + Shikimate 3-phosphate (R02412, EC 2.7.1.71). Catalysed by shikimate kinase: HZI73_02190, HZI73_16630.
Step 6: Shikimate 3-phosphate <=> 5-O-(1-Carboxyvinyl)-3-phosphoshikimate. Phosphoenolpyruvate + Shikimate 3-phosphate <=> Orthophosphate + 5-O-(1-Carboxyvinyl)-3-phosphoshikimate (R03460, EC 2.5.1.19). Catalysed by 3-phosphoshikimate 1-carboxyvinyltransferase: aroA (HZI73_11390).
Step 7: 5-O-(1-Carboxyvinyl)-3-phosphoshikimate => Chorismate. 5-O-(1-Carboxyvinyl)-3-phosphoshikimate <=> Chorismate + Orthophosphate (R01714, EC 4.2.3.5). Catalysed by chorismate synthase: aroC (HZI73_16140).

## Phenylalanine biosynthesis, chorismate => phenylpyruvate => phenylalanine (module M00024, partly present)
Step 1: Chorismate <=> Prephenate (R01715, EC 5.4.99.5). Catalysed by chorismate mutase: aroH (HZI73_12725); chorismate mutase: HZI73_22770; 3-deoxy-7-phosphoheptulonate synthase / chorismate mutase: HZI73_05495, HZI73_05740; chorismate mutase / prephenate dehydratase: pheA (HZI73_25665).
Step 2: Prephenate => Phenylpyruvate. Prephenate <=> Phenylpyruvate + H2O + CO2 (R01373, EC 4.2.1.51). Catalysed by chorismate mutase / prephenate dehydratase: pheA.
Step 3: Phenylpyruvate <=> L-Phenylalanine. L-Phenylalanine + 2-Oxoglutarate <=> Phenylpyruvate + L-Glutamate (R00694, EC 2.6.1.1, 2.6.1.9). Catalysed by aspartate aminotransferase: HZI73_12460; histidinol-phosphate aminotransferase: hisC (HZI73_13845); aspartate aminotransferase: HZI73_03395.

## Tyrosine biosynthesis, chorismate => HPP => tyrosine (module M00025, partly present)
Step 1: Chorismate <=> Prephenate. Reaction R01715 (aroH, HZI73_22770, HZI73_05495, HZI73_05740, pheA), as in step 1 of module M00024.
Step 2: Prephenate <=> 3-(4-Hydroxyphenyl)pyruvate. Prephenate + NAD+ <=> 3-(4-Hydroxyphenyl)pyruvate + CO2 + NADH + H+ (R01728, EC 1.3.1.12). Catalysed by prephenate dehydrogenase: HZI73_11395.
Step 3: 3-(4-Hydroxyphenyl)pyruvate <=> L-Tyrosine. L-Tyrosine + 2-Oxoglutarate <=> 3-(4-Hydroxyphenyl)pyruvate + L-Glutamate (R00734, EC 2.6.1.1, 2.6.1.9). Catalysed by aspartate aminotransferase: HZI73_12460; histidinol-phosphate aminotransferase: hisC; aspartate aminotransferase: HZI73_03395.

## Further reactions
L-Arogenate => L-Phenylalanine. L-Arogenate <=> L-Phenylalanine + H2O + CO2 (R00691, EC 4.2.1.51). Catalysed by chorismate mutase / prephenate dehydratase: pheA.
Indoleglycerol phosphate <=> Indole. Indoleglycerol phosphate <=> Indole + D-Glyceraldehyde 3-phosphate (R02340, EC 4.2.1.20). Catalysed by tryptophan synthase alpha chain: HZI73_15945; tryptophan synthase beta chain: trpB.
Indole => L-Tryptophan. L-Serine + Indole <=> L-Tryptophan + H2O (R00674, EC 4.2.1.20). Catalysed by tryptophan synthase alpha chain: HZI73_15945; tryptophan synthase beta chain: trpB.

## Modules complete in this genome
Tryptophan biosynthesis, chorismate => tryptophan (M00023)
